Predicted complex CCDC70-SLTM-YLPM1
Organism: Homo sapiens
Complex Portal accession: CPX-16732

Components:
1. YLPM1 (YLP motif-containing protein 1, UniProt P49750)
2. CCDC70 (Coiled-coil domain-containing protein 70, UniProt Q6NSX1)
3. SLTM (SAFB-like transcription modulator, UniProt Q9NWH9)

hu.MAP: huMAP3_01103.1
Evidence: machine learning method evidence used in automatic assertion (ECO:0008004)